# Cellular respiration > oxidative phosphorylation > NADH dehydrogenase complex > non-core modules > beta subcomplex > component NDUFB1/MNLL

Organism: Glycine max
Source: MapMan bin assignment (MapMan store resource 533)

Genes assigned to this bin (2):
- LOC100306111 (uncharacterized LOC100306111)
- LOC100819728 (NADH-ubiquinone oxidoreductase 20.9 kDa subunit)

Identifier: 2.4.1.4.2.1
Parent bin: Cellular respiration > oxidative phosphorylation > NADH dehydrogenase complex > non-core modules > beta subcomplex
